homoserine and methionine biosynthesis

Organism: Streptococcus pneumoniae Taiwan19F-14
Source: SPNE487213Cyc 17.0 (computationally predicted pathway/genome database)

Reactions in order:
[homoserine biosynthesis]
1. L-aspartate + ATP => L-aspartyl-4-phosphate + ADP (EC 2.7.2.4; ASPARTATEKIN-RXN)
   enzyme: aspartate kinase, encoded by SPT_0450; located in cytoplasm
2. L-aspartyl-4-phosphate + NADPH + H+ => L-aspartate-semialdehyde + phosphate + NADP+ (EC 1.2.1.11; ASPARTATE-SEMIALDEHYDE-DEHYDROGENASE-RXN)
   enzyme: aspartate-semialdehyde dehydrogenase, encoded by asd (SPT_1067); located in cytoplasm
3. L-aspartate-semialdehyde + NAD(P)H + H+ => L-homoserine + NAD(P)+ (EC 1.1.1.3; HOMOSERDEHYDROG-RXN)
   enzyme: homoserine dehydrogenase, encoded by SPT_0450; located in cytoplasm; evidence: computational, PMID 15189570
[methionine biosynthesis I]
4. L-homoserine + succinyl-CoA => O-succinyl-L-homoserine + coenzyme A (EC 2.3.1.46; HOMSUCTRAN-RXN)
   enzyme: homoserine O-succinyltransferase, encoded by metA (SPT_1516); located in cytoplasm
5. L-cysteine + O-succinyl-L-homoserine => H+ + succinate + L-cystathionine (EC 2.5.1.48; O-SUCCHOMOSERLYASE-RXN)
   enzyme: cystathionine gamma-synthase, encoded by SPT_1463; located in cytoplasm
6. L-cystathionine + H2O => H+ + ammonia + pyruvate + L-homocysteine (EC 4.4.1.8; CYSTATHIONINE-BETA-LYASE-RXN)
   enzyme: cystathionine beta-lyase, encoded by SPT_0697; located in cytoplasm
7. L-homocysteine + 5-methyl-tetrahydrofolate => L-methionine + tetrahydrofolate (EC 2.1.1.13; HOMOCYSMETB12-RXN)
   no enzyme is linked to this step in the database
8. 4 H+ + 5-methyltetrahydropteroyltri-L-glutamate + L-homocysteine => tetrahydropteroyl tri-L-glutamate + L-methionine (EC 2.1.1.14; HOMOCYSMET-RXN)
   enzyme: 5-methyltetrahydropteroyltriglutamate--homocysteine methyltransferase, encoded by metE (SPT_0615); located in cytoplasm
   follows step 6

Genes (6): SPT_0450, asd, metA, SPT_1463, SPT_0697, metE

Identifier: METSYN-PWY
Pathway class: Methionine Biosynthesis
Sub-pathways: homoserine biosynthesis; methionine biosynthesis I
Evidence: computational
